Protoheme biosynthesis in Streptomyces piniterrae

Class: Porphyrin-containing compound metabolism. Proteins placed by automatic annotation (unreviewed entries).

Member: coproporphyrinogen III oxidase (coproporphyrin-forming) (EC 1.3.3.15). Genes: hemG (FCH28_25430, A0A4U0N7U4)
  coproporphyrinogen III + 3 O2 = coproporphyrin III + 3 H2O2 [RHEA:43436]
Member: coproporphyrin ferrochelatase (EC 4.99.1.9). Genes: cpfC (FCH28_36290, A0A4U0MLW0)
  Fe-coproporphyrin III + 2 H(+) = coproporphyrin III + Fe(2+) [RHEA:49572]
